Pathway: RNA degradation - Alistipes finegoldii
KEGG pathway afd03018
Organism: Alistipes finegoldii (Prokaryotes > Bacteria > Bacteroidota > Alistipes)
Genes are placed on KEGG's reference pathway by orthology. The organism may not use every step.
Class: Genetic Information Processing > Folding, sorting and degradation

The correct processing, quality control and turnover of cellular RNA molecules are critical to many aspects in the expression of genetic information. In eukaryotes, two major pathways of mRNA decay exist and both pathways are initiated by poly(A) shortening of the mRNA. In the 5' to 3' pathway, this is followed by decapping which then permits the 5' to 3' exonucleolytic degradation of transcripts. In the 3' to 5' pathway, the exosome, a large multisubunit complex, plays a key role. The exosome exists in archaeal cells, too. In bacteria, endoribonuclease E, a key enzyme involved in RNA decay and processing, organizes a protein complex called degradosome. RNase E or R interacts with the phosphate-dependent exoribonuclease polynucleotide phosphorylase, DEAD-box helicases, and additional factors in the RNA-degrading complex.

Genes:
Alfi_2224: 6-phosphofructokinase [K00850; EC 2.7.1.11]
Alfi_1254: polyribonucleotide nucleotidyltransferase [K00962; EC 2.7.7.8]
Alfi_1968: tRNA nucleotidyltransferase/poly(A) polymerase [K00970; EC 2.7.7.19]
Alfi_1065: phosphopyruvate hydratase [K01689; EC 4.2.1.11]
Alfi_3192: transcription termination factor Rho [K03628]
Alfi_0109: ATP-dependent DNA helicase, RecQ family [K03654; EC 5.6.2.4]
Alfi_0167: ATP-dependent DNA helicase RecQ [K03654; EC 5.6.2.4]
Alfi_2845: molecular chaperone DnaK [K04043]
Alfi_0947: chaperonin GroL [K04077; EC 5.6.1.7]
Alfi_2058: DNA/RNA helicase, superfamily II [K05592; EC 5.6.2.7]
Alfi_0362: DNA/RNA helicase, superfamily II [K11927; EC 5.6.2.7]
Alfi_2639: DNA/RNA helicase, superfamily II [K11927; EC 5.6.2.7]
Alfi_0417: RNAse R [K12573; EC 3.1.13.1]
Alfi_2006: ribonucrease Y [K18682; EC 3.1.-.-]
